# Nutrient uptake > sulfur assimilation > sulfate assimilation > Fd-dependent sulfite reductase (SIR)

Organism: Aegilops tauschii
Source: MapMan bin assignment (PLAZA 5.0)

Genes assigned to this bin (1):
- AET1Gv20776800

Identifier: 25.2.1.4
Parent bin: Nutrient uptake > sulfur assimilation > sulfate assimilation
